Pyrimidine biosynthesis in Candidatus Endolissoclinum faulkneri L2

Genome GCF_000319385.1 (Alphaproteobacteria); 9 of 10 orthologous groups present.

- PyrB, Asparta (COG0540; Hte carbamoyltransferase, catalytic subunit): A1OE_RS03840 (WP_044283304.1, 327 aa)
- AllB, Dihydroorotase (COG0044; EC 3.5.2.3): A1OE_RS01750 (WP_015088300.1, 445 aa), A1OE_RS03845 (WP_015089127.1, 429 aa)
- PyrD, Dihydroorotate dehydrogenase (COG0167; EC 1.3.5.2): A1OE_RS01580 (WP_015088257.1, 357 aa)
- PyrE, Orotate phosphoribosyltransferase (COG0461; EC 2.4.2.10): A1OE_RS01115 (WP_015088072.1, 226 aa)
- PyrF, Orotidine-5'-phosphate decarboxylase (COG0284; EC 4.1.1.23): A1OE_RS03130 (WP_015088839.1, 237 aa)
- Adk, Adenylate kinase (COG0563; EC 2.7.4.3): A1OE_RS00625 (WP_015087915.1, 187 aa)
- PyrH, Uridylate kinase (COG0528; EC 2.7.4.22): A1OE_RS02285 (WP_015088496.1, 253 aa)
- Ndk, Nucleoside diphosphate kinase (COG0105; EC 2.7.4.6): A1OE_RS03710 (WP_015089086.1, 147 aa)
- PyrG, CTP synthase (UTP-ammonia lyase) (COG0504; EC 6.3.4.2): A1OE_RS01795 (WP_015088317.1, 544 aa)
Not found in this genome: PyrC (COG0418)
